MapMan bin: RNA > processing > 3' end processing > CPSF73b;RNA
Species: Chlamydomonas reinhardtii
Database: MapMan bin assignment (MapMan 3, JGI v5.5)
Parent bin: RNA > processing > 3' end processing
Child terms with annotated genes: RNA > processing > 3' end processing > CPSF73b;RNA > processing (1)

RNA > processing > 3' end processing > CPSF73b;RNA > processing (1):
CHLRE_02g080100v5
